Organism: Eragrostis curvula
Source: MapMan bin assignment (PLAZA 5.0)

Component (2):
EJB05_16380, EJB05_51143

Component (2):
EJB05_13228 EJB05_40279

Component (4):
EJB05_44712 EJB05_48401 EJB05_49778 EJB05_49787

MapMan bin: Chromatin organisation > DNA methylation > RNA-independent DNA methylation > ASI1-AIPP1-EDM2 chromatin silencing regulator complex
Identifier: 12.5.2.5
Parent bin: Chromatin organisation > DNA methylation > RNA-independent DNA methylation
Child terms with annotated genes: Chromatin organisation > DNA methylation > RNA-independent DNA methylation > ASI1-AIPP1-EDM2 chromatin silencing regulator complex > component ASI1/IBM2 (2); Chromatin organisation > DNA methylation > RNA-independent DNA methylation > ASI1-AIPP1-EDM2 chromatin silencing regulator complex > component AIPP1/EDM3 (2); Chromatin organisation > DNA methylation > RNA-independent DNA methylation > ASI1-AIPP1-EDM2 chromatin silencing regulator complex > component EDM2 (4)
